Gut microbiome atlas model msp_1069: Fatty acid biosynthesis
Organism: unclassified Clostridiales 2 (metagenomic species pangenome msp_1069)
46 reactions.
The model file names no subsystems; reactions are grouped by the subsystem or pathway that their identifiers have in BiGG, VMH, KEGG or MetaCyc, so a group may be only a fragment of its pathway.

1. Acetyl-CoA:carbon-dioxide ligase (ADP-forming), EC 6.4.1.2
   ATP + Acetyl-CoA + H2CO3 ⇌ ADP + Phosphate + H+ + Malonyl-CoA  (cytosol)

2. malonyl-ACP:[acyl-carrier-protein] transferase, EC 2.3.1.0, 2.3.1.39, 2.3.1.85, 2.3.1.86
   Malonyl-CoA + ACP ⇌ CoA + Malonyl-acyl-carrierprotein-  (cytosol)

3. Octanoyl-[acyl-carrier protein]:malonyl-[acyl-carrier-protein], EC 2.3.1.41, 2.3.1.85, 2.3.1.86, 2.3.1.179, 2.3.1.180
   H+ + Octanoyl-ACP + Malonyl-acyl-carrierprotein- → CO2 + 3-oxodecanoyl-acp + ACP  (cytosol)

4. (3R)-3-Hydroxydecanoyl-[acyl-carrier-protein]:NADP+ oxidoreductase, EC 1.1.1.100, 2.3.1.85, 2.3.1.86
   NADPH + H+ + 3-oxodecanoyl-acp → NADP + (R)-3-Hydroxydecanoyl-[acyl-carrier protein]  (cytosol)

5. (3R)-3-Hydroxybutanoyl-[acyl-carrier-protein] hydro-lyase, EC 2.3.1.85, 2.3.1.86, 4.2.1.58, 4.2.1.60, 4.2.1.61
   (R)-3-Hydroxydecanoyl-[acyl-carrier protein] ⇌ H2O + (2E)-Decenoyl-[acp]  (cytosol)

6. Decanoyl-[acyl-carrier protein]:malonyl-CoA, EC 1.3.1.9, 2.3.1.86
   NADH + H+ + (2E)-Decenoyl-[acp] → NAD + Decanoyl-ACP  (cytosol)

7. Decanoyl-[acyl-carrier protein]:malonyl-[acyl-carrier-protein], EC 2.3.1.41, 2.3.1.85, 2.3.1.86, 2.3.1.179, 2.3.1.180
   H+ + Decanoyl-ACP + Malonyl-acyl-carrierprotein- → CO2 + 3-oxododecanoyl-acp + ACP  (cytosol)

8. (3R)-3-Hydroxydodecanoyl-[acyl-carrier-protein]:NADP+ oxidoreductase, EC 1.1.1.100, 2.3.1.85, 2.3.1.86
   NADPH + H+ + 3-oxododecanoyl-acp → NADP + D-3-Hydroxydodecanoyl-[acp]  (cytosol)

9. (3R)-3-Hydroxybutanoyl-[acyl-carrier-protein] hydro-lyase, EC 2.3.1.85, 2.3.1.86, 4.2.1.58, 4.2.1.60, 4.2.1.61
   D-3-Hydroxydodecanoyl-[acp] ⇌ H2O + (2E)-Dodecenoyl-[acp]  (cytosol)

10. Dodecanoyl-[acyl-carrier protein]:malonyl-CoA, EC 1.3.1.9, 2.3.1.86
   NADH + H+ + (2E)-Dodecenoyl-[acp] → NAD + Dodecanoyl-ACP  (cytosol)

11. dodecanoyl-[acyl-carrier-protein]:malonyl-[acyl-carrier-protein], EC 2.3.1.41, 2.3.1.85, 2.3.1.86, 2.3.1.179, 2.3.1.180
   H+ + Dodecanoyl-ACP + Malonyl-acyl-carrierprotein- → CO2 + 3-oxotetradecanoyl-acp + ACP  (cytosol)

12. (3R)-3-Hydroxytetradecanoyl-[acyl-carrier-protein]:NADP+, EC 1.1.1.100, 2.3.1.85, 2.3.1.86
   NADPH + H+ + 3-oxotetradecanoyl-acp → NADP + HMA  (cytosol)

13. (3R)-3-Hydroxypalmitoyl-[acyl-carrier-protein] hydro-lyase, EC 2.3.1.85, 2.3.1.86, 4.2.1.61
   HMA ⇌ H2O + (2E)-Tetradecenoyl-[acp]  (cytosol)

14. Tetradecanoyl-[acyl-carrier protein]:malonyl-CoA, EC 1.3.1.9, 2.3.1.86
   NADH + H+ + (2E)-Tetradecenoyl-[acp] → NAD + Myristoyl-ACP  (cytosol)

15. Tetradecanoyl-[acyl-carrier protein]:malonyl-[acyl-carrier-protein], EC 2.3.1.41, 2.3.1.85, 2.3.1.86, 2.3.1.179, 2.3.1.180
   H+ + Myristoyl-ACP + Malonyl-acyl-carrierprotein- → CO2 + 3-oxohexadecanoyl-acp + ACP  (cytosol)

16. (3R)-3-Hydroxypalmitoyl-[acyl-carrier-protein]:NADP+ oxidoreductase, EC 1.1.1.100, 2.3.1.85, 2.3.1.86
   NADPH + H+ + 3-oxohexadecanoyl-acp → NADP + R-3-hydroxypalmitoyl-acyl-carrierprotein-  (cytosol)

17. (3R)-3-Hydroxypalmitoyl-[acyl-carrier-protein] hydro-lyase, EC 2.3.1.85, 2.3.1.86, 4.2.1.61
   R-3-hydroxypalmitoyl-acyl-carrierprotein- ⇌ H2O + (2E)-Hexadecenoyl-[acp]  (cytosol)

18. Hexadecanoyl-[acyl-carrier protein]:malonyl-CoA, EC 1.3.1.9, 2.3.1.86
   NADH + H+ + (2E)-Hexadecenoyl-[acp] → NAD + hexadecanoyl-acp  (cytosol)

19. Hexadecanoyl-[acyl-carrier protein:malonyl-CoA, EC 1.3.1.10, 2.3.1.85
   NADPH + H+ + (2E)-Hexadecenoyl-[acp] → NADP + hexadecanoyl-acp  (cytosol)

20. Tetradecanoyl-[acyl-carrier protein]:malonyl-CoA, EC 1.3.1.10, 2.3.1.85
   NADPH + H+ + (2E)-Tetradecenoyl-[acp] → NADP + Myristoyl-ACP  (cytosol)

21. Dodecanoyl-[acyl-carrier-protein] hydrolase, EC 3.1.2.21, 3.1.2.14
   H2O + Dodecanoyl-ACP → H+ + ddca + ACP  (cytosol)

22. Dodecanoyl-[acyl-carrier protein]: malonyl-CoA, EC 1.3.1.10, 2.3.1.85
   NADPH + H+ + (2E)-Dodecenoyl-[acp] → NADP + Dodecanoyl-ACP  (cytosol)

23. fatty-acyl-ACP hydrolase, EC 3.1.2.14, 3.1.2.-
   H2O + Decanoyl-ACP → H+ + Decanoate + ACP  (cytosol)

24. Decanoyl-[acyl-carrier protein]:malonyl-CoA, EC 1.3.1.10, 2.3.1.85
   NADPH + H+ + (2E)-Decenoyl-[acp] → NADP + Decanoyl-ACP  (cytosol)

25. butyryl-[acyl-carrier protein]:malonyl-[acyl-carrier-protein], EC 2.3.1.41, 2.3.1.85, 2.3.1.86, 2.3.1.179, 2.3.1.180
   H+ + Butyryl-ACP + Malonyl-acyl-carrierprotein- → CO2 + 3-Oxohexanoyl-[acp] + ACP  (cytosol)

26. (3R)-3-Hydroxyhexanoyl-[acyl-carrier-protein]:NADP+ oxidoreductase, EC 1.1.1.100, 2.3.1.85, 2.3.1.86
   NADPH + H+ + 3-Oxohexanoyl-[acp] → NADP + D-3-Hydroxyhexanoyl-[acp]  (cytosol)

27. (3R)-3-Hydroxybutanoyl-[acyl-carrier-protein] hydro-lyase, EC 2.3.1.85, 2.3.1.86, 4.2.1.58
   D-3-Hydroxyhexanoyl-[acp] ⇌ H2O + (2E)-Hexenoyl-[acp]  (cytosol)

28. Hexanoyl-[acyl-carrier protein]:malonyl-CoA, EC 1.3.1.9, 2.3.1.86
   NADH + H+ + (2E)-Hexenoyl-[acp] → NAD + Hexanoyl-ACP  (cytosol)

29. hexanoyl-[acyl-carrier protein]:malonyl-[acyl-carrier-protein], EC 2.3.1.41, 2.3.1.85, 2.3.1.86, 2.3.1.179, 2.3.1.180
   H+ + Hexanoyl-ACP + Malonyl-acyl-carrierprotein- → CO2 + 3-oxooctanoyl-acp + ACP  (cytosol)

30. (3R)-3-Hydroxyoctanoyl-[acyl-carrier-protein]:NADP+ oxidoreductase, EC 1.1.1.100, 2.3.1.85, 2.3.1.86
   NADPH + H+ + 3-oxooctanoyl-acp → NADP + (R)-3-Hydroxyoctanoyl-[acyl-carrier protein]  (cytosol)

31. (3R)-3-Hydroxybutanoyl-[acyl-carrier-protein] hydro-lyase, EC 2.3.1.85, 2.3.1.86, 4.2.1.58, 4.2.1.59, 4.2.1.61
   (R)-3-Hydroxyoctanoyl-[acyl-carrier protein] ⇌ H2O + (2E)-Octenoyl-[acp]  (cytosol)

32. Octanoyl-[acyl-carrier protein]:malonyl-CoA, EC 1.3.1.9, 2.3.1.86
   NADH + H+ + (2E)-Octenoyl-[acp] → NAD + Octanoyl-ACP  (cytosol)

33. fatty-acyl-ACP hydrolase, EC 3.1.2.14, 3.1.2.-
   H2O + Octanoyl-ACP → H+ + octanoate + ACP  (cytosol)

34. Octanoyl-[acyl-carrier protein]:malonyl-CoA, EC 1.3.1.10, 2.3.1.85
   NADPH + H+ + (2E)-Octenoyl-[acp] → NADP + Octanoyl-ACP  (cytosol)

35. Hexanoyl-[acyl-carrier protein]:oxoacyl- and enoyl-reducing and, EC 1.3.1.10, 2.3.1.85
   NADPH + H+ + (2E)-Hexenoyl-[acp] → NADP + Hexanoyl-ACP  (cytosol)

36. Acyl-[acyl-carrier-protein]:malonyl-[acyl-carrier-protein], EC 2.3.1.41, 2.3.1.85, 2.3.1.86, 2.3.1.179, 2.3.1.180
   H+ + Malonyl-acyl-carrierprotein- + Acetyl-ACP → CO2 + Acetoacetyl-ACP + ACP  (cytosol)

37. (3R)-3-Hydroxybutanoyl-[acyl-carrier protein]:NADP+ oxidoreductase, EC 1.1.1.100, 2.3.1.85, 2.3.1.86
   NADP + (R)-3-Hydroxybutanoyl-[acyl-carrier protein] ⇌ NADPH + H+ + Acetoacetyl-ACP  (cytosol)

38. Palmitate:CoA ligase (AMP-forming), EC 6.2.1.3
   ATP + CoA + H+ + Palmitate → PPi + AMP + Palmitoyl-CoA  (cytosol)

39. (3R)-3-Hydroxybutanoyl-[acyl-carrier-protein] hydro-lyase, EC 4.2.1.58
   (R)-3-Hydroxybutanoyl-[acyl-carrier protein] ⇌ H2O + But-2-enoyl-[acyl-carrier protein]  (cytosol)

40. Butyryl-[acyl-carrier protein]:malonyl-CoA, EC 1.3.1.9, 2.3.1.86
   NADH + H+ + But-2-enoyl-[acyl-carrier protein] → NAD + Butyryl-ACP  (cytosol)

41. Butyryl-[acyl-carrier protein]:malonyl-CoA, EC 1.3.1.10
   NADPH + H+ + But-2-enoyl-[acyl-carrier protein] → NADP + Butyryl-ACP  (cytosol)

42. Oleoyl-[acyl-carrier-protein] hydrolase, EC 3.1.2.14
   H2O + Octadecenoyl-ACP → H+ + Oleate + ACP  (cytosol)

43. 3oxoacyl-acp reductase (c18:0), EC 1.1.1.100
   NADPH + H+ + 3-Oxostearoyl-[acp] → NADP + 3-Hydroxystearoyl-[acp]  (cytosol)

44. 3hydroxyacyl-acp dehydratase (c18:0), EC 4.2.1.-
   H2O + (2E)-Octadecenoyl-[acp] → 3-Hydroxystearoyl-[acp]  (cytosol)

45. rxn07579, EC 1.3.1.-
   NADH + H+ + (2E)-Octadecenoyl-[acp] → NAD + Stearoyl-[acyl-carrier protein]  (cytosol)

46. fatty-acyl-ACP hydrolase, EC 3.1.2.14
   H2O + Octadecanoyl-ACP → H+ + ocdca + ACP  (cytosol)